L-arginine biosynthesis in Vibrio mimicus

Class: Amino-acid biosynthesis. Proteins placed by automatic annotation (unreviewed entries).

Sub-pathway: L-ornithine from N(2)-acetyl-L-ornithine (linear)
Step 1 of 1: acetylornithine deacetylase (EC 3.5.1.16). Genes: argE (AL544_012290, A0A2J9UZ54)
  N(2)-acetyl-L-ornithine + H2O = L-ornithine + acetate [RHEA:15941]

Sub-pathway: N(2)-acetyl-L-ornithine from L-glutamate
Step 1 of 4: amino-acid N-acetyltransferase (EC 2.3.1.1). Genes: argA (AL544_010630, A0A2J9UYA6)
  L-glutamate + acetyl-CoA = N-acetyl-L-glutamate + CoA + H(+) [RHEA:24292]
Step 2 of 4: acetylglutamate kinase (EC 2.7.2.8). Genes: argB (AL544_012280, A0A2J9UZ50)
  N-acetyl-L-glutamate + ATP = N-acetyl-L-glutamyl 5-phosphate + ADP [RHEA:14629]
Step 3 of 4: N-acetyl-gamma-glutamyl-phosphate reductase (EC 1.2.1.38). Genes: argC (AL544_012285, A0A2J9UZ78)
  N-acetyl-L-glutamate 5-semialdehyde + phosphate + NADP(+) = N-acetyl-L-glutamyl 5-phosphate + NADPH + H(+) [RHEA:21588]
Step 4 of 4: acetylornithine transaminase (EC 2.6.1.11). Genes: argD (AL544_012160, A0A1D8S870)
  N(2)-acetyl-L-ornithine + 2-oxoglutarate = N-acetyl-L-glutamate 5-semialdehyde + L-glutamate [RHEA:18049]

Sub-pathway: carbamoyl phosphate from bicarbonate
Step 1 of 1: carbamoyl-phosphate synthase (glutamine-hydrolyzing) (EC 6.3.5.5). Genes: carA (AL544_010950, A0A2J9UYG9)
  hydrogencarbonate + L-glutamine + 2 ATP + H2O = carbamoyl phosphate + L-glutamate + 2 ADP + phosphate + 2 H(+) [RHEA:18633]
  L-glutamine + H2O = L-glutamate + NH4(+) [RHEA:15889]
Step 1 of 1: carbamoyl-phosphate synthase (glutamine-hydrolyzing) (EC 6.3.5.5); carbamoyl-phosphate synthase (ammonia) (EC 6.3.4.16). Genes: carB (AL544_010945, A0A2J9UYH1)
  hydrogencarbonate + L-glutamine + 2 ATP + H2O = carbamoyl phosphate + L-glutamate + 2 ADP + phosphate + 2 H(+) [RHEA:18633]
  hydrogencarbonate + NH4(+) + 2 ATP = carbamoyl phosphate + 2 ADP + phosphate + 2 H(+) [RHEA:18029]

Sub-pathway: L-arginine from L-ornithine and carbamoyl phosphate
Step 2 of 3: argininosuccinate synthase (EC 6.3.4.5). Genes: argG (AL544_012275, A0A2J9UZ51)
  L-citrulline + L-aspartate + ATP = 2-(N(omega)-L-arginino)succinate + AMP + diphosphate + H(+) [RHEA:10932]
Step 3 of 3: argininosuccinate lyase (EC 4.3.2.1). Genes: argH (AL544_012270, A0A2J9UZ48)
  2-(N(omega)-L-arginino)succinate = fumarate + L-arginine [RHEA:24020]

Not placed at a step:
Other members. Genes: argR (AL544_015435, A0A1D8SE19)
